# RNA processing > pre-mRNA splicing > U2-type-intron-specific major spliceosome > U2 small nuclear ribonucleoprotein particle (snRNP) > splicing factor 3A complex > component SF3A1

Organism: Physcomitrium patens
Source: MapMan bin assignment (PLAZA 5.0)

Genes assigned to this bin (2):
- LOC112275942 (putative splicing factor 3A subunit 1)
- LOC112295436 (putative splicing factor 3A subunit 1)

Identifier: 16.2.1.2.3.1
Parent bin: RNA processing > pre-mRNA splicing > U2-type-intron-specific major spliceosome > U2 small nuclear ribonucleoprotein particle (snRNP) > splicing factor 3A complex
